L-phenylalanine biosynthesis in Mycobacterium stomatepiae

Class: Amino-acid biosynthesis. Proteins placed by automatic annotation (unreviewed entries).

Sub-pathway: phenylpyruvate from prephenate
Step 1 of 1: prephenate dehydratase (EC 4.2.1.51). Genes: pheA (MSTO_40570, A0A7I7QCM5)
  prephenate + H(+) = 3-phenylpyruvate + CO2 + H2O [RHEA:21648]
